D-ribose degradation in Venturia effusa

Class: Carbohydrate metabolism. Proteins placed by automatic annotation (unreviewed entries).

Sub-pathway: D-ribose 5-phosphate from beta-D-ribopyranose
Step 2 of 2: ribokinase (EC 2.7.1.15). Genes: FKW77_010415 (A0A517L0H8)
  D-ribose + ATP = D-ribose 5-phosphate + ADP + H(+) [RHEA:13697]
